Pathway: Acarbose and validamycin biosynthesis - Kosakonia sacchari
KEGG pathway ksa00525
Organism: Kosakonia sacchari (Prokaryotes > Bacteria > Enterobacteria > Kosakonia)
Projected from a reference pathway through KEGG orthologs, so not all of it need apply to this organism.
Class: Metabolism > Biosynthesis of other secondary metabolites

Reactions
* D-Glucose 1-phosphate => dTDP-glucose. dTTP + D-Glucose 1-phosphate <=> Diphosphate + dTDP-glucose (R02328, EC 2.7.7.24). Catalysed by glucose-1-phosphate thymidylyltransferase: C813_24140.
* dTDP-glucose => dTDP-4-oxo-6-deoxy-D-glucose. dTDP-glucose <=> dTDP-4-oxo-6-deoxy-D-glucose + H2O (R06513, EC 4.2.1.46). Catalysed by dTDP-glucose 4,6-dehydratase: C813_24130.
